Hydrogen sulfide biosynthesis in Afipia carboxidovorans OM5

Class: Sulfur metabolism. Proteins placed by automatic annotation (unreviewed entries).

Sub-pathway: sulfite from sulfate
Step 1 of 3: sulfate adenylyltransferase (EC 2.7.7.4); adenylyl-sulfate kinase (EC 2.7.1.25). Genes: cysN (OCA5_c07300, B6JJA0)
  sulfate + ATP + H(+) = adenosine 5'-phosphosulfate + diphosphate [RHEA:18133]
  adenosine 5'-phosphosulfate + ATP = 3'-phosphoadenylyl sulfate + ADP + H(+) [RHEA:24152]

Sub-pathway: hydrogen sulfide from sulfite (NADPH route)
Step 1 of 1: assimilatory sulfite reductase (NADPH) (EC 1.8.1.2). Genes: cysJ (OCA5_c33960, B6JCW2)
  hydrogen sulfide + 3 NADP(+) + 3 H2O = sulfite + 3 NADPH + 4 H(+) [RHEA:13801]
